# Inositol phosphate metabolism - Exiguobacterium sp. U13-1
KEGG pathway exu00562
Organism: Exiguobacterium sp. U13-1 (Prokaryotes > Bacteria > Bacilli > Exiguobacterium)
Derived from the reference map by orthology, which does not show that the pathway is active here.
Class: Metabolism > Carbohydrate metabolism

Reactions:
  1D-myo-Inositol 3-phosphate => myo-Inositol. 1D-myo-Inositol 3-phosphate + H2O <=> myo-Inositol + Orthophosphate (R01187, EC 3.1.3.25). Catalysed by myo-inositol-1(or 4)-monophosphatase: ESP131_13340.
  Inositol 1-phosphate => myo-Inositol. Inositol 1-phosphate + H2O <=> myo-Inositol + Orthophosphate (R01185, EC 3.1.3.25). Catalysed by myo-inositol-1(or 4)-monophosphatase: ESP131_13340.
  Glycerone phosphate => D-Glyceraldehyde 3-phosphate. D-Glyceraldehyde 3-phosphate <=> Glycerone phosphate (R01015, EC 5.3.1.1). Catalysed by triosephosphate isomerase (TIM): ESP131_15275.
  myo-Inositol 4-phosphate => myo-Inositol. myo-Inositol 4-phosphate + H2O <=> myo-Inositol + Orthophosphate (R01186, EC 3.1.3.25). Catalysed by myo-inositol-1(or 4)-monophosphatase: ESP131_13340.
